Pyrimidine metabolism - Dellaglioa kimchii
KEGG pathway dki00240
Organism: Dellaglioa kimchii (Prokaryotes > Bacteria > Bacilli > Dellaglioa)
Projected from a reference pathway through KEGG orthologs, so not all of it need apply to this organism.
Only part of this genome's gene assignments is listed here.
Class: Metabolism > Nucleotide metabolism

[Reactions]
- L-Glutamine => Carbamoyl phosphate. 2 ATP + L-Glutamine + HCO3- + H2O <=> 2 ADP + Orthophosphate + L-Glutamate + Carbamoyl phosphate (R00575, EC 6.3.5.5). Catalysed by carbamoyl-phosphate synthase large subunit: carB (ACE83Q_02410).
- Orotate + 5-Phospho-alpha-D-ribose 1-diphosphate <=> Orotidine 5'-phosphate. Orotidine 5'-phosphate + Diphosphate <=> Orotate + 5-Phospho-alpha-D-ribose 1-diphosphate (R01870, EC 2.4.2.10). Catalysed by orotate phosphoribosyltransferase: pyrE (ACE83Q_02400).
- Orotidine 5'-phosphate => UMP. Orotidine 5'-phosphate <=> UMP + CO2 (R00965, EC 4.1.1.23). Catalysed by orotidine-5'-phosphate decarboxylase: pyrF (ACE83Q_02405).
- UDP => dUDP. dUDP + Thioredoxin disulfide + H2O <=> Thioredoxin + UDP (R02018, EC 1.17.4.1). Catalysed by ribonucleoside-diphosphate reductase alpha chain: nrdE (ACE83Q_04405); ribonucleoside-diphosphate reductase beta chain: nrdF (ACE83Q_04410).
- dTMP => dTDP. ATP + dTMP <=> ADP + dTDP (R02094, EC 2.7.4.9). Catalysed by dTMP kinase: tmk (ACE83Q_04355).
- UMP <=> UDP. ATP + UMP <=> ADP + UDP (R00158, EC 2.7.4.22). Catalysed by uridylate kinase: pyrH (ACE83Q_01880).
- Uracil => UMP. UMP + Diphosphate <=> Uracil + 5-Phospho-alpha-D-ribose 1-diphosphate (R00966, EC 2.4.2.9). Catalysed by uracil phosphoribosyltransferase: upp (ACE83Q_01105); pyrimidine operon attenuation protein / uracil phosphoribosyltransferase: pyrR (ACE83Q_02435).
- Uridine => UMP. ATP + Uridine <=> ADP + UMP (R00964, EC 2.7.1.48). Catalysed by uridine kinase: udk (ACE83Q_00045).
- Uridine => UMP. UTP + Uridine <=> UDP + UMP (R00967). Catalysed by uridine kinase: udk.
- Uridine => UMP. GTP + Uridine <=> GDP + UMP (R00968, EC 2.7.1.48). Catalysed by uridine kinase: udk.
- Uridine => UMP. ITP + Uridine <=> IDP + UMP (R00970). Catalysed by uridine kinase: udk.
- Uridine => Uracil. Uridine + H2O <=> Uracil + D-Ribose (R01080, EC 3.2.2.3, 3.2.2.8). Catalysed by pyrimidine-specific ribonucleoside hydrolase: rihA (ACE83Q_05970).
- Uridine => UMP. dGTP + Uridine <=> dGDP + UMP (R01880). Catalysed by uridine kinase: udk.
- Uridine => UMP. dTTP + Uridine <=> dTDP + UMP (R02097). Catalysed by uridine kinase: udk.
- Uridine => UMP. dCTP + Uridine <=> dCDP + UMP (R02327). Catalysed by uridine kinase: udk.
- Uridine => UMP. dUTP + Uridine <=> dUDP + UMP (R02332). Catalysed by uridine kinase: udk.
- dUMP => dUDP. ATP + dUMP <=> ADP + dUDP (R02098, EC 2.7.4.9). Catalysed by dTMP kinase: tmk.
- UTP => dUTP. UTP + Formate <=> dUTP + CO2 + H2O (R11635, EC 1.1.98.6). Catalysed by ribonucleoside-triphosphate reductase (formate): nrdD (ACE83Q_04070).
- Cytosine => Uracil. Cytosine + H2O <=> Uracil + Ammonia (R00974, EC 3.5.4.1). Catalysed by cytosine/creatinine deaminase: codA (ACE83Q_05715).
- Cytidine => CMP. ATP + Cytidine <=> ADP + CMP (R00513, EC 2.7.1.48). Catalysed by uridine kinase: udk.
- Cytidine => CMP. UTP + Cytidine <=> UDP + CMP (R00516). Catalysed by uridine kinase: udk.
- CMP <=> CDP. ATP + CMP <=> ADP + CDP (R00512, EC 2.7.4.25). Catalysed by CMP/dCMP kinase: cmk (ACE83Q_02210).
- CDP => dCDP. dCDP + Thioredoxin disulfide + H2O <=> Thioredoxin + CDP (R02024, EC 1.17.4.1). Catalysed by ribonucleoside-diphosphate reductase alpha chain: nrdE; ribonucleoside-diphosphate reductase beta chain: nrdF.
- dCMP <=> dCDP. ATP + dCMP <=> ADP + dCDP (R01665, EC 2.7.4.25). Catalysed by CMP/dCMP kinase: cmk.
- Cytidine => CMP. GTP + Cytidine <=> GDP + CMP (R00517, EC 2.7.1.48). Catalysed by uridine kinase: udk.
- Cytidine => CMP. dATP + Cytidine <=> dADP + CMP (R01548). Catalysed by uridine kinase: udk.
- Cytidine => CMP. dGTP + Cytidine <=> dGDP + CMP (R02091). Catalysed by uridine kinase: udk.
- Cytidine => Cytosine. Cytidine + H2O <=> Cytosine + D-Ribose (R02137, EC 3.2.2.8). Catalysed by pyrimidine-specific ribonucleoside hydrolase: rihA.
- Cytidine => CMP. dCTP + Cytidine <=> dCDP + CMP (R02371). Catalysed by uridine kinase: udk.
- Cytidine => CMP. dUTP + Cytidine <=> dUDP + CMP (R02372). Catalysed by uridine kinase: udk.
- CTP => dCTP. CTP + Formate <=> dCTP + CO2 + H2O (R11636, EC 1.1.98.6). Catalysed by ribonucleoside-triphosphate reductase (formate): nrdD.
- 5-Methylcytosine => Thymine. 5-Methylcytosine + H2O <=> Thymine + Ammonia (R01411, EC 3.5.4.1). Catalysed by cytosine/creatinine deaminase: codA.
